Valine, leucine and isoleucine biosynthesis in Cycloclasticus sp. (strain P1)
Subsystem of Path2Models BMID000000142644, a genome-scale metabolic model of Cycloclasticus sp. (strain P1). It holds 24 reactions and 11 genes.
The model assigns no subsystems; reactions are grouped by the KEGG pathway of their KEGG reaction, so a group may be only a fragment of its pathway. Arrows are two-way because the pipeline did not curate directions.

1. R03898, EC 4.2.1.35
   H2O + citraconate(2-) ⇌ D-erythro-3-methylmalate(2-)  (intracellular)
   Genes: Q91_0331 or Q91_0332

2. (2R,3S)-3-methylmalate:NAD+ oxidoreductase, EC 1.1.1.85, 1.1.1.n5
   NADH(2-) + CO(2) + 2-oxobutanoate ⇌ D-erythro-3-methylmalate(2-) + NAD(+)  (intracellular)
   Genes: Q91_0334

3. 3-Isopropylmalate:NAD+ oxidoreductase, EC 1.1.1.85
   H(+) + NADH(2-) + (2S)-2-isopropyl-3-oxosuccinate(2-) ⇌ NAD(+) + (2R,3S)-3-isopropylmalate(2-)  (intracellular)
   Genes: Q91_0334

4. 3-Isopropylmalate hydro-lyase, EC 4.2.1.33
   (2R,3S)-3-isopropylmalate(2-) ⇌ 2-isopropylmaleate(2-) + H2O  (intracellular)
   Genes: Q91_0331 or Q91_0332

5. 2-Isopropylmalate hydro-lyase, EC 4.2.1.33
   (2S)-2-isopropylmalate(2-) ⇌ 2-isopropylmaleate(2-) + H2O  (intracellular)
   Genes: Q91_0331 or Q91_0332

6. L-leucine:NAD+ oxidoreductase (deaminating), EC 1.4.1.9
   H(+) + NADH(2-) + NH4(+) + 4-methyl-2-oxopentanoate ⇌ L-leucine zwitterion + H2O + NAD(+)  (intracellular)
   Genes: Q91_1778

7. L-Leucine:2-oxoglutarate aminotransferase, EC 2.6.1.42, 2.6.1.6, 2.6.1.67
   4-methyl-2-oxopentanoate + L-glutamate ⇌ L-leucine zwitterion + 2-oxoglutarate  (intracellular)
   Genes: Q91_1778

8. L-Valine:2-oxoglutarate aminotransferase, EC 2.6.1.42, 2.6.1.6
   3-methyl-2-oxobutanoate + L-glutamate ⇌ L-valine zwitterion + 2-oxoglutarate  (intracellular)
   Genes: Q91_1778

9. L-Isoleucine:2-oxoglutarate aminotransferase, EC 2.6.1.42, 2.6.1.67
   2-oxoglutarate + L-isoleucine zwitterion ⇌ (S)-3-methyl-2-oxovalerate + L-glutamate  (intracellular)
   Genes: Q91_1778

10. (R)-2,3-Dihydroxy-3-methylpentanoate hydro-lyase, EC 4.2.1.9
   H2O + (S)-3-methyl-2-oxovalerate ⇌ (2R,3R)-2,3-dihydroxy-3-methylpentanoate  (intracellular)
   Genes: Q91_0280

11. (R)-2,3-Dihydroxy-3-methylpentanoate:NADP+ oxidoreductase (isomerizing), EC 1.1.1.86
   H(+) + (R)-3-hydroxy-3-methyl-2-oxopentanoate + NADPH ⇌ (2R,3R)-2,3-dihydroxy-3-methylpentanoate + NADP(+)  (intracellular)
   Genes: Q91_0209

12. (R)-2,3-Dihydroxy-3-methylbutanoate:NADP+ oxidoreductase (isomerizing), EC 1.1.1.86
   H(+) + 3-hydroxy-3-methyl-2-oxobutanoate + NADPH ⇌ NADP(+) + 2,3-dihydroxy-3-methylbutanoate  (intracellular)
   Genes: Q91_0209

13. 2,3-Dihydroxy-3-methylbutanoate hydro-lyase, EC 4.2.1.9
   2,3-dihydroxy-3-methylbutanoate ⇌ H2O + 3-methyl-2-oxobutanoate  (intracellular)
   Genes: Q91_0280

14. acetyl-CoA:3-methyl-2-oxobutanoate C-acetyltransferase (thioester-hydrolysing, carboxymethyl-forming), EC 2.3.3.13, 4.1.3.12
   H2O + acetyl-CoA(4-) + 3-methyl-2-oxobutanoate ⇌ H(+) + CoA + (2S)-2-isopropylmalate(2-)  (intracellular)
   Genes: Q91_1470

15. L-Valine:pyruvate aminotransferase, EC 2.6.1.66
   3-methyl-2-oxobutanoate + L-alanine zwitterion ⇌ L-valine zwitterion + pyruvate  (intracellular)
   Genes: Q91_1778

16. R07399, EC 2.3.1.182
   H2O + acetyl-CoA(4-) + pyruvate ⇌ H(+) + CoA + D-citramalate(2-)  (intracellular)
   Genes: Q91_0333

17. (R)-2-Methylmalate hydro-lyase, EC 4.2.1.35
   H2O + citraconate(2-) ⇌ D-citramalate(2-)  (intracellular)
   Genes: Q91_0331 or Q91_0332

18. pyruvate:2-oxobutanoate acetaldehydetransferase (decarboxylating), EC 2.2.1.6, 4.1.3.18
   H(+) + 2-oxobutanoate + pyruvate ⇌ (S)-2-hydroxy-2-ethyl-3-oxobutanoate + CO(2)  (intracellular)
   Genes: Q91_0207 or Q91_0208 or Q91_1422

19. (S)-2-Aceto-2-hydroxybutanoate:NADP+ oxidoreductase (isomerizing), EC 1.1.1.86, 5.4.99.3
   (S)-2-hydroxy-2-ethyl-3-oxobutanoate ⇌ (R)-3-hydroxy-3-methyl-2-oxopentanoate  (intracellular)
   Genes: Q91_0209

20. pyruvate:pyruvate acetaldehydetransferase (decarboxylating), EC 2.2.1.6, 4.1.3.18
   H(+) + 2 pyruvate ⇌ CO(2) + 2-acetyllactate  (intracellular)
   Genes: Q91_0207 or Q91_0208 or Q91_1422

21. 2-Acetolactate methylmutase, EC 1.1.1.86, 5.4.99.3
   3-hydroxy-3-methyl-2-oxobutanoate ⇌ 2-acetyllactate  (intracellular)
   Genes: Q91_0209

22. R01652, EC 1.1.1.85
   H(+) + (2S)-2-isopropyl-3-oxosuccinate(2-) ⇌ CO(2) + 4-methyl-2-oxopentanoate  (intracellular)
   Genes: Q91_0334

23. L-Valine:NAD+ oxidoreductase(deaminating), EC 1.4.1.23, 1.4.1.9
   H(+) + NADH(2-) + NH4(+) + 3-methyl-2-oxobutanoate ⇌ L-valine zwitterion + H2O + NAD(+)  (intracellular)
   Genes: Q91_1778

24. L-Isoleucine:NAD+ oxidoreductase(deaminating), EC 1.4.1.9
   H2O + L-isoleucine zwitterion + NAD(+) ⇌ H(+) + NADH(2-) + NH4(+) + (S)-3-methyl-2-oxovalerate  (intracellular)
   Genes: Q91_1778

Genes: Q91_1778, Q91_0333, Q91_0331, Q91_0332, Q91_0334, Q91_0209, Q91_1470, Q91_0280, Q91_0207, Q91_0208, Q91_1422